Glycolysis in Sulfolobus acidocaldarius DSM 639

Genome GCF_000012285.1 (Crenarchaeota); 8 of 18 orthologous groups present.

- Pgi, Glucose-6-phosphate isomerase (COG0166; EC 5.3.1.9): SACI_RS00720 (WP_011277073.1, 306 aa)
- RbsK, 6-phosphofructokinase, ribokinase family (COG0524; EC 2.7.1.11): SACI_RS01095 (WP_011277146.1, 311 aa), SACI_RS01325 (WP_011277190.1, 288 aa), SACI_RS02635 (WP_011277450.1, 287 aa)
- TpiA, Triosephosphate isomerase (COG0149; EC 5.3.1.1): SACI_RS00555 (WP_011277042.1, 230 aa)
- GapA, Glyceraldehyde-3-phosphate dehydrogenase (COG0057; EC 1.2.1.12): SACI_RS06485 (WP_011278193.1, 343 aa)
- Pgk, 3-phosphoglycerate kinase (COG0126; EC 2.7.2.3): SACI_RS06480 (WP_011278192.1, 415 aa)
- ApgM, Phosphoglycerate mutase, BPG-independent, archaeal type (COG3635; EC 5.4.2.12): SACI_RS04010 (WP_011277706.1, 413 aa)
- Eno, Enolase (COG0148; EC 4.2.1.11): SACI_RS06585 (WP_011278212.1, 416 aa)
- PykF, Pyruvate kinase (COG0469; EC 2.7.1.40): SACI_RS07860 (WP_011278460.1, 441 aa)
Not found in this genome: Glk (COG0837), Hxk (COG5026), OxdD (COG2140), PfkA (COG0205), Pfk2 (COG4809), Fba (COG0191), Fba1 (COG3588), FbaB (COG1830), GpmA (COG0588), GpmI (COG0696)
